# IA-2
Organism: Drosophila melanogaster

Ligands in cell-cell communication lists:
- BthD (Selenoprotein BthD): listed by FlyPhoneDB2; other; low rank; prediction
- CG15537: listed by FlyPhoneDB2; other; low rank; prediction
- CG9849 (PRADC1-like protein): listed by FlyPhoneDB2; other; low rank; prediction
- Cp18 (Chorion protein S18): listed by FlyPhoneDB2; other; low rank; prediction
- myo: listed by FlyPhoneDB2; other; low rank; prediction
- obst-E (Protein obstructor-E): listed by FlyPhoneDB2; other; low rank; prediction
- thetaTry (Trypsin theta): listed by FlyPhoneDB2; other; low rank; prediction